Mismatch repair - Yersinia massiliensis
KEGG pathway yma03430
Organism: Yersinia massiliensis (Prokaryotes > Bacteria > Enterobacteria > Yersinia)
Derived from the reference map by orthology, which does not show that the pathway is active here.
Class: Genetic Information Processing > Replication and repair

## Genes
* mutS (DA391_18165): DNA mismatch repair protein MutS [K03555]
* DA391_20395: DNA mismatch repair endonuclease MutL [K03572]
* DA391_04645: DNA mismatch repair endonuclease MutH [K03573]
* DA391_02665: ATP-dependent helicase [K03657; EC 5.6.2.4]
* DA391_21865: DNA helicase II [K03657; EC 5.6.2.4]
* DA391_23190: ATP-dependent helicase [K03657; EC 5.6.2.4]
* DA391_08000: exodeoxyribonuclease I [K01141; EC 3.1.11.1]
* DA391_05800: exodeoxyribonuclease VII large subunit [K03601; EC 3.1.11.6]
* DA391_17015: exodeoxyribonuclease VII small subunit [K03602; EC 3.1.11.6]
* DA391_10140: exodeoxyribonuclease X [K10857; EC 3.1.11.-]
* DA391_04455: single-stranded-DNA-specific exonuclease RecJ [K07462; EC 3.1.-.-]
* DA391_01635: single-stranded DNA-binding protein SSB1 [K03111]
* DA391_09005: ssDNA-binding protein [K03111]
* DA391_04920: DNA polymerase III subunit alpha [K02337; EC 2.7.7.7]
* DA391_00010: DNA polymerase III subunit beta [K02338; EC 2.7.7.7]
* DA391_16715: DNA polymerase III subunit gamma/tau [K02343; EC 2.7.7.7]
* DA391_15905: DNA polymerase III subunit delta [K02340; EC 2.7.7.7]
* DA391_13495: DNA polymerase III subunit delta' [K02341; EC 2.7.7.7]
* DA391_05075: DNA polymerase III subunit epsilon [K02342; EC 2.7.7.7]
* DA391_10150: DNA polymerase III subunit theta [K02345; EC 2.7.7.7]
* DA391_19550: DNA polymerase III subunit chi [K02339; EC 2.7.7.7]
* DA391_19265: DNA polymerase III subunit psi [K02344; EC 2.7.7.7]
* ligA (DA391_06460): NAD-dependent DNA ligase LigA [K01972; EC 6.5.1.2]
* DA391_22690: NAD-dependent DNA ligase LigB [K01972; EC 6.5.1.2]
* DA391_00320: SAM-dependent methyltransferase [K06223; EC 2.1.1.72]
* DA391_00930: adenine-specific DNA-methyltransferase [K06223; EC 2.1.1.72]
* DA391_20245: restriction endonuclease subunit M [K06223; EC 2.1.1.72]
